Basal transcription factors - Lynx rufus (bobcat)
KEGG pathway lruf03022
Organism: Lynx rufus (bobcat) (Eukaryotes > Animals > Mammals > Carnivora)
Projected from a reference pathway through KEGG orthologs, so not all of it need apply to this organism.
Class: Genetic Information Processing > Transcription

## Genes
CDK7 (124517869): cyclin-dependent kinase 7 isoform X1 [K02202; EC 2.7.11.22, 2.7.11.23]
GTF2I (124519109): general transcription factor II-I isoform X1 [K03121]
GTF2A1 (124512596): transcription initiation factor IIA subunit 1 [K03122]
GTF2A2 (124508542): transcription initiation factor TFIIA small subunit [K03123]
GTF2B (124516630): transcription initiation factor TFIIB [K03124]
TAF1 (124521590): transcription initiation factor TFIID subunit 1 isoform X1 [K03125; EC 2.3.1.48, 2.7.11.1]
TAF12 (124515874): transcription initiation factor TFIID subunit 12 [K03126]
TAF13 (124515149): transcription initiation factor TFIID subunit 13 [K03127]
TAF2 (124507772): transcription initiation factor TFIID subunit 2 isoform X1 [K03128]
TAF4 (124503111): transcription initiation factor TFIID subunit 4-like [K03129]
TAF4B (124517617): transcription initiation factor TFIID subunit 4B [K03129]
TAF5 (124507117): transcription initiation factor TFIID subunit 5 [K03130]
TAF5L (124518618): TAF5-like RNA polymerase II p300/CBP-associated factor-associated factor 65 kDa subunit 5L isoform X1 [K03130]
TAF6L (124504758): TAF6-like RNA polymerase II p300/CBP-associated factor-associated factor 65 kDa subunit 6L isoform X1 [K03131]
TAF6 (124519387): transcription initiation factor TFIID subunit 6 [K03131]
TAF7L (124509149): transcription initiation factor TFIID subunit 7-like [K03132]
TAF7 (124516595): transcription initiation factor TFIID subunit 7 [K03132]
TAF9B (124509552): transcription initiation factor TFIID subunit 9B [K03133]
TAF10 (124505230): transcription initiation factor TFIID subunit 10 [K03134]
TAF11 (124527965): transcription initiation factor TFIID subunit 11 [K03135]
GTF2E1 (124526630): transcription initiation factor TFIIE subunit alpha [K03136]
GTF2E2 (124520351): transcription initiation factor TFIIE subunit beta [K03137]
GTF2F1 (124524155): transcription initiation factor TFIIF subunit alpha [K03138]
GTF2F2 (124512473): transcription initiation factor TFIIF subunit beta [K03139; EC 5.6.2.-]
GTF2H1 (124504790): general transcription factor IIH subunit 1 [K03141]
124517924: general transcription factor IIH subunit 2 [K03142]
GTF2H3 (124518318): general transcription factor IIH subunit 3 isoform X1 [K03143]
GTF2H4 (124528396): general transcription factor IIH subunit 4 isoform X1 [K03144]
CCNH (124518806): cyclin-H isoform X1 [K06634]
MNAT1 (124512140): CDK-activating kinase assembly factor MAT1 [K10842]
ERCC3 (124515726): general transcription and DNA repair factor IIH helicase subunit XPB [K10843; EC 5.6.2.4]
ERCC2 (124511023): general transcription and DNA repair factor IIH helicase subunit XPD isoform X1 [K10844; EC 5.6.2.3]
GTF2H5 (124528984): general transcription factor IIH subunit 5 [K10845]
TAF9 (124517892): transcription initiation factor TFIID subunit 9 [K14535]
TAF8 (124528199): transcription initiation factor TFIID subunit 8 [K14649]
TAF3 (124501571): transcription initiation factor TFIID subunit 3 [K14650]
TAF15 (124513100): transcription initiation factor TFIID subunit 15 [K14651]
